L-valine degradation in Spizella passerina

Class: Amino-acid degradation. Proteins placed by automatic annotation (unreviewed entries).

Member: 3-hydroxyisobutyryl-CoA hydrolase (EC 3.1.2.4). Genes: Hibch (SPIPAS_R04874, A0A852K3N6)
  3-hydroxy-2-methylpropanoyl-CoA + H2O = 3-hydroxy-2-methylpropanoate + CoA + H(+) [RHEA:20888]
